A KEGG organism pathway
Organism: Wolbachia sp. wRi (Prokaryotes > Bacteria > Alphaproteobacteria > Wolbachia)
Derived from the reference map by orthology, which does not show that the pathway is active here.

Reactions
* UDP-glucose => UDP-glucuronate. UDP-glucose + H2O + 2 NAD+ <=> UDP-glucuronate + 2 NADH + 2 H+ (R00286, EC 1.1.1.22). Catalysed by UDPglucose 6-dehydrogenase: WRi_005820, WRi_010480.
* N-Acetyl-alpha-D-glucosamine 1-phosphate => UDP-N-acetyl-alpha-D-glucosamine. UTP + N-Acetyl-alpha-D-glucosamine 1-phosphate <=> Diphosphate + UDP-N-acetyl-alpha-D-glucosamine (R00416, EC 2.7.7.23). Catalysed by bifunctional UDP-N-acetylglucosamine pyrophosphorylase / glucosamine-1-phosphate N-acetyltransferase: glmU (WRi_001190).

The pathway described above: O-Antigen nucleotide sugar biosynthesis - Wolbachia sp. wRi
KEGG pathway wri00541
Class: Metabolism > Glycan biosynthesis and metabolism
